A KEGG organism pathway
Organism: Geobacter pickeringii (Prokaryotes > Bacteria > Thermodesulfobacteriota > Geobacter)
Projected from a reference pathway through KEGG orthologs, so not all of it need apply to this organism.

Reaction sequence 1:
Step 1: D-Fructose 6-phosphate => D-Glucosamine 6-phosphate. L-Glutamine + D-Fructose 6-phosphate <=> L-Glutamate + D-Glucosamine 6-phosphate (R00768, EC 2.6.1.16). Catalysed by glutamine---fructose-6-phosphate transaminase (isomerizing): GPICK_07640, GPICK_15365.
Step 2: D-Glucosamine 6-phosphate <=> alpha-D-Glucosamine 1-phosphate. alpha-D-Glucosamine 1-phosphate <=> D-Glucosamine 6-phosphate (R02060, EC 5.4.2.10). Catalysed by phosphoglucosamine mutase: glmM (GPICK_07050).
Step 3: alpha-D-Glucosamine 1-phosphate => N-Acetyl-alpha-D-glucosamine 1-phosphate. Acetyl-CoA + alpha-D-Glucosamine 1-phosphate <=> CoA + N-Acetyl-alpha-D-glucosamine 1-phosphate (R05332, EC 2.3.1.157). Catalysed by bifunctional UDP-N-acetylglucosamine pyrophosphorylase / glucosamine-1-phosphate N-acetyltransferase: glmU (GPICK_15360).
Step 4: N-Acetyl-alpha-D-glucosamine 1-phosphate => UDP-N-acetyl-alpha-D-glucosamine. UTP + N-Acetyl-alpha-D-glucosamine 1-phosphate <=> Diphosphate + UDP-N-acetyl-alpha-D-glucosamine (R00416, EC 2.7.7.23). Catalysed by bifunctional UDP-N-acetylglucosamine pyrophosphorylase / glucosamine-1-phosphate N-acetyltransferase: glmU.
Step 5: UDP-N-acetyl-alpha-D-glucosamine => UDP-N-acetyl-3-(1-carboxyvinyl)-D-glucosamine. Phosphoenolpyruvate + UDP-N-acetyl-alpha-D-glucosamine <=> UDP-N-acetyl-3-(1-carboxyvinyl)-D-glucosamine + Orthophosphate (R00660, EC 2.5.1.7). Catalysed by UDP-N-acetylglucosamine 1-carboxyvinyltransferase: GPICK_02205.
Step 6: UDP-N-acetyl-3-(1-carboxyvinyl)-D-glucosamine => UDP-N-acetylmuramate. UDP-N-acetylmuramate + NAD+ <=> UDP-N-acetyl-3-(1-carboxyvinyl)-D-glucosamine + NADH + H+ (R03191, EC 1.3.1.98). Catalysed by UDP-N-acetylmuramate dehydrogenase: GPICK_02370. Alternatively: UDP-N-acetylmuramate + NADP+ <=> UDP-N-acetyl-3-(1-carboxyvinyl)-D-glucosamine + NADPH + H+ (R03192, EC 1.3.1.98). Catalysed by UDP-N-acetylmuramate dehydrogenase: GPICK_02370.

Reaction sequence 2:
Step 1: D-Fructose 6-phosphate <=> D-Mannose 6-phosphate. D-Mannose 6-phosphate <=> D-Fructose 6-phosphate (R00772, EC 5.3.1.8). Catalysed by mannose-6-phosphate isomerase: GPICK_11730.
Step 2: D-Mannose 6-phosphate <=> D-Mannose 1-phosphate (R01818, EC 5.4.2.8). Catalysed by mannose-1-phosphate guanylyltransferase / phosphomannomutase: GPICK_14565.
Step 3: D-Mannose 1-phosphate <=> GDP-mannose. GTP + D-Mannose 1-phosphate <=> Diphosphate + GDP-mannose (R00885, EC 2.7.7.13). Catalysed by mannose-1-phosphate guanylyltransferase: GPICK_11650; mannose-1-phosphate guanylyltransferase / phosphomannomutase: GPICK_14565.

Reaction sequence 3:
Step 1: UDP-glucose => UDP-glucuronate. UDP-glucose + H2O + 2 NAD+ <=> UDP-glucuronate + 2 NADH + 2 H+ (R00286, EC 1.1.1.22). Catalysed by UDPglucose 6-dehydrogenase: GPICK_06555.
Step 2: UDP-glucuronate <=> UDP-D-galacturonate (R01385, EC 5.1.3.6). Catalysed by UDP-glucuronate 4-epimerase: GPICK_10380.

Reaction sequence 4:
Step 1: UDP-glucose <=> UDP-alpha-D-galactose (R00291, EC 5.1.3.2). Catalysed by UDP-glucose 4-epimerase: GPICK_07650, GPICK_10370.
Step 2: UDP-alpha-D-galactose <=> UDP-alpha-D-galactofuranose (R00505, EC 5.4.99.9). Catalysed by UDP-galactopyranose mutase: GPICK_08525.

Reaction sequence 5 (genes listed for only part of it):
Step 1: alpha-D-Glucose => alpha-D-Glucose 6-phosphate. ATP + alpha-D-Glucose <=> ADP + alpha-D-Glucose 6-phosphate (R01786, EC 2.7.1.2). Catalysed by glucokinase: GPICK_08090.
Step 2: alpha-D-Glucose 6-phosphate <=> D-Glucose 1-phosphate. Reaction R00959. No gene is listed for this step.
Step 3: D-Glucose 1-phosphate <=> UDP-glucose. UTP + D-Glucose 1-phosphate <=> Diphosphate + UDP-glucose (R00289, EC 2.7.7.9). Catalysed by UTP--glucose-1-phosphate uridylyltransferase: GPICK_11930.

Further reactions:
* UDP-glucuronate => UDP-D-xylose. UDP-glucuronate <=> UDP-D-xylose + CO2 (R01384, EC 4.1.1.35). Catalysed by UDP-glucuronate decarboxylase: GPICK_06560.
* alpha-D-Galactose 1-phosphate <=> UDP-alpha-D-galactose. UDP-glucose + alpha-D-Galactose 1-phosphate <=> D-Glucose 1-phosphate + UDP-alpha-D-galactose (R00955, EC 2.7.7.12). Catalysed by UDPglucose--hexose-1-phosphate uridylyltransferase: GPICK_14555.
* UDP-N-acetyl-alpha-D-glucosamine <=> UDP-N-acetyl-D-mannosamine (R00420, EC 5.1.3.14). Catalysed by UDP-N-acetylglucosamine 2-epimerase (non-hydrolysing): GPICK_07735.
* alpha-D-Glucose 6-phosphate <=> beta-D-Fructose 6-phosphate (R02740, EC 5.3.1.9). Catalysed by glucose-6-phosphate isomerase: pgi (GPICK_05635).
* alpha-D-Glucose 6-phosphate <=> D-Fructose 6-phosphate (R13199, EC 5.3.1.9). Catalysed by glucose-6-phosphate isomerase: pgi.
* D-Glucose 1-phosphate <=> CDP-glucose. CTP + D-Glucose 1-phosphate <=> Diphosphate + CDP-glucose (R00956, EC 2.7.7.33). Catalysed by glucose-1-phosphate cytidylyltransferase: GPICK_13275.
* D-Glucose 1-phosphate => dTDP-glucose. dTTP + D-Glucose 1-phosphate <=> Diphosphate + dTDP-glucose (R02328, EC 2.7.7.24). Catalysed by glucose-1-phosphate thymidylyltransferase: GPICK_05295.
* D-Mannose => D-Mannose 6-phosphate. Protein N(pi)-phospho-L-histidine + D-Mannose <=> Protein histidine + D-Mannose 6-phosphate (R02630, EC 2.7.1.191). Catalysed by mannose PTS system EIIA component: GPICK_06190.

Name of this pathway: Amino sugar and nucleotide sugar metabolism - Geobacter pickeringii
KEGG pathway gpi00520
Class: Metabolism > Glycan biosynthesis and metabolism

Modules complete in this genome:
* UDP-GlcNAc biosynthesis, prokaryotes, Fru-6P => UDP-GlcNAc (M00909)
* UDP-MurNAc biosynthesis, Fru-6P => UDP-MurNAc (M00995)
* UDP-GlcA/GalA biosynthesis, UDP-Glc => UDP-GlcA => UDP-GalA (M00999)
* UDP-Galf biosynthesis, UDP-Glc => UDP-Galf (M01004)
* GDP-Man biosynthesis, Fru-6P => GDP-Man (M01000)
